Ciliary landscape
Organism: Canis familiaris. WikiPathways WP4352.
This pathway was inferred from Homo sapiens pathway WP4352.gpml (WP4352_r141104) with a 95.0% conversion rate.
Classified as: Meckel syndrome; polycystic kidney disease; ciliopathy; transport pathway; Usher syndrome; Bardet-Biedl syndrome

Ciliary landscape pathway - according to Boldt et al. 2016 - was constructed using the results of affinity proteomics for 217 proteins with known or suspected involvement in ciliary function, resulting in a landscape of 1319 proteins and 4905 interactions of which the most important are shown here (derived from Figure 1). Ciliary function is impaired in a wide spectrum of diseases (ciliopathies) including polycystic kidney disease, Usher syndrome, Bardet-Biedl syndrome, Meckel-Gruber syndrome, and Jeune syndrome.

Steps of the pathway (the order is not curated; it follows the arrows of the diagram):
1. IFT-B1 (IFT52:IFT27:IFT46:IFT74:IFT81:IFT22:TTC30B (TTC30A):TTC30A:TTC26 (IFT56):YIPF1 complex) -- IFT-B1
2. IFT-B1 -- IFT-B2
3. IFT-B2 -- IFT-B2 (IFT57:IFT20:IFT88:IFT80:IFT172:CLUAP1 (IFT38):TRAF3IP1 (IFT54) complex)
4. IFT-B2 -- NUDC
5. IFT-B2 -- BBSome
6. NUDC -- IFT-B1
7. BBSome -- BBSome (BBIP1:LZTFL1:BBS9:CLUAP1 (IFT38):TTC8:BBS1:BBS2:BBS5:BBS4:BBS7 complex)
8. BBSome -- IFT-B1
9. BBSome -- Proteasome (VPS4A:TCEB2:PSMD13:EHD3:AAR2:DOCK5:TSKS (FUZ):PSMD8:APMAP:SMC4:AGPAT2:PSMD7:AFG3L2:RNGTT:PSMC6:PSMD12:VAPB:INTU:PSMC4 complex)
10. Proteasome (VPS4A:TCEB2:PSMD13:EHD3:AAR2:DOCK5:TSKS (FUZ):PSMD8:APMAP:SMC4:AGPAT2:PSMD7:AFG3L2:RNGTT:PSMC6:PSMD12:VAPB:INTU:PSMC4 complex) -- CCDC40
11. Proteasome (VPS4A:TCEB2:PSMD13:EHD3:AAR2:DOCK5:TSKS (FUZ):PSMD8:APMAP:SMC4:AGPAT2:PSMD7:AFG3L2:RNGTT:PSMC6:PSMD12:VAPB:INTU:PSMC4 complex) -- complex 3
12. Proteasome (VPS4A:TCEB2:PSMD13:EHD3:AAR2:DOCK5:TSKS (FUZ):PSMD8:APMAP:SMC4:AGPAT2:PSMD7:AFG3L2:RNGTT:PSMC6:PSMD12:VAPB:INTU:PSMC4 complex) -- complex 28
13. complex 3 -- CTNNB1
14. complex 3 -- complex 15
15. complex 3 -- DNPEP
16. CTNNB1 -- complex 15
17. CTNNB1 -- YAP1
18. complex 15 -- complex 7
19. complex 28 -- complex 3
20. complex 28 -- DNPEP
21. complex 28 -- CDH23
22. NME8 -- IFT-B2
23. NME8 -- IFT-B1
24. DGKE -- IFT-B2
25. DGKE -- IFT-B1
26. RHBDD2 -- IFT-B2
27. RHBDD2 -- IFT-B1
28. complex 12 -- IFT-B2
29. complex 12 -- IFT-B1
30. SSNA1 -- LCA5
31. SSNA1 -- IFT-B1
32. LCA5 -- IFT-B2
33. LCA5 -- IFT-B1
34. DYNLL2 -- Dynein-1
35. DYNLL2 -- DYNLL1
36. DYNLL2 -- Dynein-2
37. Dynein-1 -- Dynein-1 (TCTEX1D2 (DYNLT2B):PAFAH1B1:DYNLRB2:DYNLRB1:MAPRE2:DYNC2I1:DYNLT1:DYNC2I2:DYNLT3:TIPRL complex)
38. Dynein-1 -- Dynein-2
39. Dynein-1 -- USH1C
40. Dynein-2 -- Dynein-2 (TCTEX1D2 (DYNLT2B):DYNLT3:DYNC1H1:DYNLT1:PAFAH1B1:DYNC1I2:DYNC1LI1 complex)
41. USH1C -- DCAF7
42. DYNLL1 -- Dynein-1
43. DYNLL1 -- Dynein-2
44. DYNLL1 -- complex 19
45. complex 19 -- NEF (WHRN:VIM:ZYG11B:GLB1:NEFL:NEFM (NEFH):XPNPEP3 complex)
46. complex 19 -- complex 53
47. NEF (WHRN:VIM:ZYG11B:GLB1:NEFL:NEFM (NEFH):XPNPEP3 complex) -- CTSA
48. complex 53 -- IQ/CALM1 (MYL6:TBC1D4:CEP290:IQGAP2:CALM1 (CALM2):LRPPRC:IQCB1:IQGAP3:IQGAP1:COX6C:STOM:MYL6 (MYL6B):RAC1:EIF5B complex)
49. IQ/CALM1 (MYL6:TBC1D4:CEP290:IQGAP2:CALM1 (CALM2):LRPPRC:IQCB1:IQGAP3:IQGAP1:COX6C:STOM:MYL6 (MYL6B):RAC1:EIF5B complex) -- exocyst-1 (EXOC2:EXOC3:EXOC1:EXOC6B:EXOC6:EXOC7:EXOC5:EXOC4:RALB complex)
50. IQ/CALM1 (MYL6:TBC1D4:CEP290:IQGAP2:CALM1 (CALM2):LRPPRC:IQCB1:IQGAP3:IQGAP1:COX6C:STOM:MYL6 (MYL6B):RAC1:EIF5B complex) -- exocyst-2 (EXOC8:EXOC6B:EXOC6:EXOC7:EXOC5:EXOC2:EXOC3:EXOC1:EXOC4 complex)
51. exocyst-1 (EXOC2:EXOC3:EXOC1:EXOC6B:EXOC6:EXOC7:EXOC5:EXOC4:RALB complex) -- exocyst-2 (EXOC8:EXOC6B:EXOC6:EXOC7:EXOC5:EXOC2:EXOC3:EXOC1:EXOC4 complex)
52. RPGR (SRPX) -- MSH2
53. NDUFA5 -- GID (GID4:ARMC8:RANBP9:RMND5B:RANBP10:MAEA:MKLN1:GID8:LCN2:WDR26:YPEL5:EFHC2:PGRMC2:UBE2H:RMND5A:HTRA2:DDX5:ZMYND19:RAB8A complex)
54. GID (GID4:ARMC8:RANBP9:RMND5B:RANBP10:MAEA:MKLN1:GID8:LCN2:WDR26:YPEL5:EFHC2:PGRMC2:UBE2H:RMND5A:HTRA2:DDX5:ZMYND19:RAB8A complex) -- complex 49 (RAB2A:RAB14:RAB21:ARL8B complex)
55. GID (GID4:ARMC8:RANBP9:RMND5B:RANBP10:MAEA:MKLN1:GID8:LCN2:WDR26:YPEL5:EFHC2:PGRMC2:UBE2H:RMND5A:HTRA2:DDX5:ZMYND19:RAB8A complex) -- exocyst-1 (EXOC2:EXOC3:EXOC1:EXOC6B:EXOC6:EXOC7:EXOC5:EXOC4:RALB complex)
56. complex 29 (NDUFA9:EHBP1:GDI1 complex) -- complex 9
57. NINL -- MKS1
58. CEP170 -- complex 3
59. CEP170 -- HSF1/HSPA1L/ MAPRE2
60. complex 47 (CTBP2:POM121 (POM121C):CREBBP:ERF:RB1 complex) -- DCAF7
61. ARHGDIA -- IQ/CALM1 (MYL6:TBC1D4:CEP290:IQGAP2:CALM1 (CALM2):LRPPRC:IQCB1:IQGAP3:IQGAP1:COX6C:STOM:MYL6 (MYL6B):RAC1:EIF5B complex)
62. TRAPP (RAB3IL1) -- complex 9
63. TRAPP (RAB3IL1) -- CBS
64. CEP97 -- IQ/CALM1 (MYL6:TBC1D4:CEP290:IQGAP2:CALM1 (CALM2):LRPPRC:IQCB1:IQGAP3:IQGAP1:COX6C:STOM:MYL6 (MYL6B):RAC1:EIF5B complex)
65. complex 26 -- ANKS/NEK (ANKS6:ANKS3:NEK7:NEK8 complex)
66. complex 26 -- DCAF7
67. TMED1 -- exocyst-1 (EXOC2:EXOC3:EXOC1:EXOC6B:EXOC6:EXOC7:EXOC5:EXOC4:RALB complex)
68. TMED1 -- exocyst-2 (EXOC8:EXOC6B:EXOC6:EXOC7:EXOC5:EXOC2:EXOC3:EXOC1:EXOC4 complex)
69. COP9 signalosome (COPS4:COPS7B:COPS2:COPS5:COPS8:COPS6:COPS3:COPS1:COPS7A complex) -- HSF1/HSPA1L/ MAPRE2
70. COP9 signalosome (COPS4:COPS7B:COPS2:COPS5:COPS8:COPS6:COPS3:COPS1:COPS7A complex) -- CDH23
71. COP9 signalosome (COPS4:COPS7B:COPS2:COPS5:COPS8:COPS6:COPS3:COPS1:COPS7A complex) -- DCAF11
72. RABEP2 -- exocyst-1 (EXOC2:EXOC3:EXOC1:EXOC6B:EXOC6:EXOC7:EXOC5:EXOC4:RALB complex)
73. RABEP2 -- exocyst-2 (EXOC8:EXOC6B:EXOC6:EXOC7:EXOC5:EXOC2:EXOC3:EXOC1:EXOC4 complex)
74. AIMP1 [golgi apparatus] -- complex 31 (CBS:SNRPB2 (LOC119879793) complex)
75. SNAP29 -- exocyst-1 (EXOC2:EXOC3:EXOC1:EXOC6B:EXOC6:EXOC7:EXOC5:EXOC4:RALB complex)
76. SNAP29 -- exocyst-2 (EXOC8:EXOC6B:EXOC6:EXOC7:EXOC5:EXOC2:EXOC3:EXOC1:EXOC4 complex)
77. MCM (MCM2:MCM3:MCM9:MCM8:MCM5:MCM4:MCM10:MCM7:MCM6 complex) -- USH1C
78. MCM (MCM2:MCM3:MCM9:MCM8:MCM5:MCM4:MCM10:MCM7:MCM6 complex) -- WEE1
79. complex FOX/RFX [nucleus] -- U4/U6-snRNP [nucleus]
80. complex FOX/RFX [nucleus] -- complex 16 [nucleus]
81. complex FOX/RFX [nucleus] -- complex 5 [nucleus]
82. U4/U6-snRNP [nucleus] -- complex 5 [nucleus]
83. U4/U6-snRNP [nucleus] -- LSM4 [nucleus]
84. complex 5 [nucleus] -- complex 16 [nucleus]
85. U5-snRNP [nucleus] -- CD2BP2 [nucleus]
86. ECHS1 -- complex 31 (CBS:SNRPB2 (LOC119879793) complex)
87. complex 21 -- complex 31 (CBS:SNRPB2 (LOC119879793) complex)
88. HDAC2 [nucleus] -- complex 16 [nucleus]
89. HDAC2 [nucleus] -- complex 5 [nucleus]
90. HDAC1 [nucleus] -- complex 5 [nucleus]

Also drawn, without a connecting line: IFT-A (IFT122:IFT43:IFT140 complex); ACSL3 (LOC119869267); H3-3A; CAMK2A; SPATA7; APC; NUP133; EXOSC9 [vesicle]; CDR2; UQCC1

Gene products (212): SRPX, DCAF11, DYNLL1, SPATA7, H3-3A, COPS4, IFT122, HDAC1, TFAP2B, TFAP2D, DCAF7, TFAP2C, HDAC2, BBIP1, SNAP29, COPS7B, GLA, DYNLL2, IFT52, MFAP1, VPS4A, NDUFA9, RHBDD2, MCM2, MCM3, CNOT10, LZTFL1, TFAP2E, MKS1, YAP1, RBM14, DVL3, CD2BP2, EIPR1, CNOT1, BBS9, APC, MCM9, CEP170, CBS, COPS2, UBE2D2, NUP88, CNOT6L, CTBP2, EXOC8, CTSA, CEP97, ARFGAP3, IFT43, TFAP2A, IFT27, RAB3IL1, MCM8, TMED1, LOC119879793, LCA5, POM121C, MCM5, CNOT12, NUP133, COPS5, EFTUD2, MCM4, IFT46, ARHGDIA, WEE1, COPS8, RAB2A, UQCC1, CTNNB1, LSM4, NDUFA5, CCDC40, COPS6, MCM10, RAB14, MCM7, CREBBP, RAB21, ERF, USH1C, NINL, CNOT9, IFT74, CAMK2A, DNPEP, NFKB1, IFT81, IFT57, CDR2, MSH2, IFT20, COPS3, IFT140, EHBP1, CDH23, ARL8B, MCM6, IFT38, LOC119869267, NUDC, DGKE, AIMP1, RABEP2, GDI1, SSNA1, ECHS1, TTC8, EXOSC9, COPS7A, WNK1, RB1, NME8, IFT88, IFT80, IFT172, IFT22, TTC30A, IFT56, YIPF1, IFT54, EXOC6B, EXOC6, EXOC7, EXOC5, EXOC2, EXOC3, EXOC1, EXOC4, RALB, BBS1, BBS2, BBS5, BBS4, BBS7, DYNLT2B, PAFAH1B1, DYNLRB2, DYNLRB1, MAPRE2, DYNC2I1, DYNLT1, DYNC2I2, DYNLT3, TIPRL, DYNC1H1, DYNC1I2, DYNC1LI1, WHRN, VIM, ZYG11B, GLB1, NEFL, NEFH, XPNPEP3, GID4, ARMC8, RANBP9, RMND5B, RANBP10, MAEA, MKLN1, GID8, LCN2, WDR26, YPEL5, EFHC2, PGRMC2, UBE2H, RMND5A, HTRA2, DDX5, ZMYND19, RAB8A, ANKS6, ANKS3, NEK7, NEK8, MYL6, TBC1D4, CEP290, IQGAP2, CALM2, LRPPRC, IQCB1, IQGAP3, IQGAP1, STOM, MYL6B, RAC1, EIF5B, EXOSC2, EXOSC4, EXOSC7, PSMD13, EHD3, AAR2, DOCK5, FUZ, PSMD8, APMAP, SMC4, AGPAT2, PSMD7, AFG3L2, RNGTT, PSMC6, PSMD12, VAPB, INTU, PSMC4

Diagram labels: Cilium; MAK/ICK/KIAA0556; Axoneme; Dynactin; TUBG/NME; Transition zone; Cytosol; Basal body; ARL/NPHP/ UNC119; Exosome; Nucleus; complex 39
Notes on components:
- CLT: no idea what that should be
- COPS1: no annotation found yet
- APMAP: no annotation found yet
- INTU: no annotation found yet
References:
- Boldt K et al. (2016) An organelle-specific protein landscape identifies novel diseases and molecular mechanisms. Nat Commun. PMID 27173435